UMP biosynthesis via de novo pathway in Nocardia panacis

Class: Pyrimidine metabolism. Proteins placed by automatic annotation (unreviewed entries).

Sub-pathway: (S)-dihydroorotate from bicarbonate
Step 1 of 3: carbamoyl-phosphate synthase (glutamine-hydrolyzing) (EC 6.3.5.5); glutaminase (EC 3.5.1.2). Genes: carA (D5S18_33525, A0A3A4K8U4)
  hydrogencarbonate + L-glutamine + 2 ATP + H2O = carbamoyl phosphate + L-glutamate + 2 ADP + phosphate + 2 H(+) [RHEA:18633]
  L-glutamine + H2O = L-glutamate + NH4(+) [RHEA:15889]
Step 1 of 3: carbamoyl-phosphate synthase (glutamine-hydrolyzing) (EC 6.3.5.5); carbamoyl-phosphate synthase (ammonia) (EC 6.3.4.16). Genes: carB (D5S18_33520, A0A3A4JIU5)
  hydrogencarbonate + L-glutamine + 2 ATP + H2O = carbamoyl phosphate + L-glutamate + 2 ADP + phosphate + 2 H(+) [RHEA:18633]
  hydrogencarbonate + NH4(+) + 2 ATP = carbamoyl phosphate + 2 ADP + phosphate + 2 H(+) [RHEA:18029]
Step 2 of 3: aspartate carbamoyltransferase (EC 2.1.3.2). Genes: pyrB (D5S18_33540, A0A3A4JRP9)
  carbamoyl phosphate + L-aspartate = N-carbamoyl-L-aspartate + phosphate + H(+) [RHEA:20013]
Step 3 of 3: dihydroorotase (EC 3.5.2.3). Genes: pyrC (D5S18_33535, A0A3A4K5Y7)
  (S)-dihydroorotate + H2O = N-carbamoyl-L-aspartate + H(+) [RHEA:24296]

Sub-pathway: orotate from (S)-dihydroorotate (quinone route)
Step 1 of 1: dihydroorotate dehydrogenase (quinone) (EC 1.3.5.2). Genes: pyrD (D5S18_18305, A0A3A4KIH1)
  (S)-dihydroorotate + a quinone = orotate + a quinol [RHEA:30187]

Sub-pathway: UMP from orotate
Step 1 of 2: orotate phosphoribosyltransferase (EC 2.4.2.10). Genes: pyrE (D5S18_10820, A0A3A4L301)
  orotidine 5'-phosphate + diphosphate = orotate + 5-phospho-alpha-D-ribose 1-diphosphate [RHEA:10380]
Step 2 of 2: orotidine-5'-phosphate decarboxylase (EC 4.1.1.23). Genes: pyrF (D5S18_33515, A0A3A4JYY6)
  orotidine 5'-phosphate + H(+) = UMP + CO2 [RHEA:11596]
